Succinyl-CoA degradation in Rasamsonia emersonii CBS 393.64

Class: Ketone metabolism. Proteins placed by automatic annotation (unreviewed entries).

Sub-pathway: acetoacetyl-CoA from succinyl-CoA
Step 1 of 1: 3-oxoacid CoA-transferase (EC 2.8.3.5). Genes: T310_8216 (A0A0F4YIZ5), T310_4719 (A0A0F4YUI1), T310_3646 (A0A0F4YWU8)
  a 3-oxo acid + succinyl-CoA = a 3-oxoacyl-CoA + succinate [RHEA:24564]
